EMBL GEMs Escherichia vulneris NBRC 102420: Glycolysis / Gluconeogenesis
Organism: Escherichia vulneris NBRC 102420
26 reactions and 40 genes.
The model file names no subsystems; reactions are grouped by the subsystem or pathway that their identifiers have in BiGG, VMH, KEGG or MetaCyc, so a group may be only a fragment of its pathway.

- Ethanol + NADP+ ⇌ Acetaldehyde + H+ + NADPH in the cytosol. Alcohol dehydrogenase (ethanol, NADP) (EC 1.1.1.1, 1.1.1.184, 1.1.1.2), encoded by WP_042388353.1 or WP_042390253.1 or WP_042392011.1.
- D-Glycerate 2-phosphate ⇌ H2O + Phosphoenolpyruvate in the cytosol. Enolase (EC 4.2.1.11), encoded by eno [WP_042387848_1].
- ADP + H+ + Phosphoenolpyruvate → ATP + Pyruvate in the cytosol. Pyruvate kinase (EC 2.7.1.40), encoded by WP_042391348.1 or WP_042392769.1 or pykF [WP_042394757_1].
- L-Lactate + NAD+ ⇌ H+ + NADH + Pyruvate in the cytosol. L-lactate dehydrogenase (EC 1.1.1.27), encoded by FN633_RS01370 [WP_042395098_1].
- CoA + NAD+ + Pyruvate → Acetyl-CoA + CO2 + NADH in the cytosol. Pyruvate dehydrogenase (EC 2.3.1.12), encoded by WP_042390537.1 and WP_042390539.1 and lpdA [WP_042390717_1].
- CoA + Pyruvate + 2 Oxidized ferredoxin → Acetyl-CoA + CO2 + H+ + 2 Reduced ferredoxin in the cytosol. Pyruvate-ferredoxin oxidoreductase (EC 1.2.7.1, 1.2.7.11), no gene assigned.
- ATP + H2O + Pyruvate → AMP + 2 H+ + Phosphoenolpyruvate + Phosphate in the cytosol. Phosphoenolpyruvate synthase (EC 2.7.9.2), encoded by WP_042394788.1.
- D-Glucose 1-phosphate + H2O → D-Glucose + Phosphate in the periplasm. Glucose-1-phosphatase (EC 3.1.3.10), encoded by WP_042390138.1.
- D-Glycerate 2-phosphate ⇌ 3-Phospho-D-glycerate in the cytosol. Phosphoglycerate mutase (EC 5.4.2.12), encoded by WP_042388215.1 or WP_042389302.1 or WP_042392192.1 or WP_042393307.1.
- 3-Phospho-D-glycerate + ATP ⇌ 3-Phospho-D-glyceroyl phosphate + ADP in the cytosol. Phosphoglycerate kinase (EC 2.7.2.3), encoded by WP_042388072.1.
- Glyceraldehyde 3-phosphate + NAD+ + Phosphate ⇌ 3-Phospho-D-glyceroyl phosphate + H+ + NADH in the cytosol. Glyceraldehyde-3-phosphate dehydrogenase (EC 1.2.1.59), encoded by WP_042387736.1 or gapA [WP_042392940_1].
- D-Fructose 6-phosphate ⇌ Dihydroxyacetone + Glyceraldehyde 3-phosphate in the cytosol. Fructose 6-phosphate aldolase (EC 4.1.2), encoded by WP_042395443.1.
- D-Fructose 1,6-bisphosphate ⇌ Dihydroxyacetone phosphate + Glyceraldehyde 3-phosphate in the cytosol. Fructose-bisphosphate aldolase (EC 4.1.2.13), encoded by fbaA [WP_042388071_1] or WP_042388785.1 or fbaB [WP_042389799_1].
- Dihydroxyacetone phosphate ⇌ Glyceraldehyde 3-phosphate in the cytosol. Triose-phosphate isomerase (EC 5.3.1.1), encoded by tpiA [WP_042394578_1].
- D-Fructose 1,6-bisphosphate + H2O → D-Fructose 6-phosphate + Phosphate in the cytosol. Fructose-bisphosphatase (EC 3.1.3.11), encoded by WP_042394589.1 or WP_072015173.1.
- ATP + D-Fructose 6-phosphate → ADP + D-Fructose 1,6-bisphosphate + H+ in the cytosol. Phosphofructokinase (EC 2.7.1.11), encoded by pfkA [WP_042394569_1] or WP_042394832.1.
- D-Glucose 6-phosphate ⇌ D-Fructose 6-phosphate in the cytosol. Glucose-6-phosphate isomerase (EC 5.3.1.9), encoded by WP_042388928.1.
- D-Glucose 1-phosphate + H2O → D-Glucose + Phosphate in the cytosol. Glucose-1-phosphatase (EC 3.1.3.10), encoded by WP_042390138.1.
- ATP + D-Glucose → ADP + D-Glucose 6-phosphate + H+ in the cytosol. Hexokinase (D-glucose:ATP) (EC 2.7.1.2), encoded by glk [WP_042389469_1] or WP_042392065.1 or WP_042393630.1 or WP_042393951.1.
- D-Glucose 6-phosphate + H2O → D-Glucose + Phosphate in the cytosol. Glucose-6-phosphate phosphatase (EC 3.1.3.9), encoded by WP_042395451.1.
- Glycogen → Branching glycogen in the cytosol. 1,4-alpha-glucan branching enzyme (glycogen -> bglycogen) (EC 2.4.1.18), encoded by glgB [WP_042393167_1].
- Branching glycogen + Phosphate → D-Glucose 1-phosphate in the cytosol. Glycogen phosphorylase (EC 2.4.1.1), encoded by WP_042393150.1 or WP_042393161.1.
- ATP + D-Glucose 1-phosphate + H+ → ADPglucose + Diphosphate in the cytosol. Glucose-1-phosphate adenylyltransferase (EC 2.7.7.27), no gene assigned.
- ADPglucose → ADP + Glycogen + H+ in the cytosol. Glycogen synthase (ADPGlc) (EC 2.4.1.21), encoded by WP_042393162.1.
- Glycogen + Phosphate → D-Glucose 1-phosphate in the cytosol. Glycogen phosphorylase, encoded by WP_042393150.1 or WP_042393161.1.
- Branching glycogen → Glycogen in the cytosol. Glycogen debranching enzyme (bglycogen -> glycogen) (EC 2.4.1.18), encoded by WP_042391012.1.

Genes: WP_042388353.1, WP_042390253.1, WP_042392011.1, eno, WP_042395443.1, fbaA, WP_042388785.1, fbaB, WP_042394589.1, WP_072015173.1, WP_042390138.1, WP_042395451.1, WP_042387736.1, gapA, glgB, WP_042393150.1, WP_042393161.1, WP_042393162.1, WP_042391012.1, glk, WP_042392065.1, WP_042393630.1, WP_042393951.1, FN633_RS01370, WP_042390537.1, WP_042390539.1, lpdA, pfkA, WP_042394832.1, WP_042388928.1, WP_042388072.1, WP_042388215.1, WP_042389302.1, WP_042392192.1, WP_042393307.1, WP_042394788.1, WP_042391348.1, WP_042392769.1, pykF, tpiA